A6KRA3
Organism: Rattus norvegicus (translated from human by orthology)
Evidence: text mining, prediction, high-throughput screens or automatic expansion of pathway diagrams; not curated as such by hand
Identifier: A6KRA3

Text-mined or predicted regulation:
- Irf9 induces transcription of A6KRA3 [ExTRI; PMID 15145216, 20403236, 22252317, 22626811, 8864350, 9186002]
- A6HJ62 induces transcription of A6KRA3 [ExTRI; PMID 7796811, 8683106, 9831114]
- Spi1 induces transcription of A6KRA3 [ExTRI; PMID 11244574, 17108032, 20585034]
- A0A0G2JXN7 represses transcription of A6KRA3 [ExTRI, GEREDB; PMID 11533227, 14581002]
- A6HI87 induces transcription of A6KRA3 [ExTRI; PMID 17114181, 8660964]
- Prdm1 induces transcription of A6KRA3 [ExTRI; PMID 1851123, 19828629]
- Ssrp1 (FACT complex subunit SSRP1) induces transcription of A6KRA3 [ExTRI; PMID 14978477, 1542667]
- Tp53 (Cellular tumor antigen p53) induces transcription of A6KRA3 [ExTRI; PMID 19416861, 22509910]
- A0A8I6AKC1 induces transcription of A6KRA3 [ExTRI; PMID 23065153]
- A6HAA1 induces transcription of A6KRA3 [ExTRI; PMID 2495183]
- A6IUK8 induces transcription of A6KRA3 [ExTRI; PMID 21399658]
- A6JXQ0 induces transcription of A6KRA3 [ExTRI; PMID 10894164]
- Atf2 (Cyclic AMP-dependent transcription factor ATF-2) induces transcription of A6KRA3 [ExTRI; PMID 16641293]
- Bcl6 induces transcription of A6KRA3 [ExTRI; PMID 24489092]
- Cebpb (CCAAT/enhancer-binding protein beta) induces transcription of A6KRA3 [ExTRI; PMID 15878863]
- Ets2 induces transcription of A6KRA3 [ExTRI; PMID 15971268]
- F7FAC1 induces transcription of A6KRA3 [ExTRI; PMID 10037767]
- Mta2 induces transcription of A6KRA3 [ExTRI; PMID 18353770]
- Rel induces transcription of A6KRA3 [ExTRI; PMID 1542667]
- Smad7 induces transcription of A6KRA3 [ExTRI; PMID 16308570]
- Sp1 (Transcription factor Sp1) induces transcription of A6KRA3 [ExTRI; PMID 16387799]
- Tcf12 (Transcription factor 12) induces transcription of A6KRA3 [ExTRI; PMID 21498520]
- Thap12 induces transcription of A6KRA3 [ExTRI; PMID 20061403]
- Usf2 induces transcription of A6KRA3 [ExTRI; PMID 17446190]
- Znf143 (Zinc finger protein 143) induces transcription of A6KRA3 [ExTRI; PMID 7797467]
- Transcription factors without a cited paper, each regulates transcription of A6KRA3: A0A8I5ZMQ8, A6IHU9, Foxa1, Tfap2c [PAZAR, DoRothEA confidence D]; A0A8I6AEB9, Hes1 [ReMap, DoRothEA confidence D]; Ebf1 [ENCODE-proximal]